Organism: Sphingobium vermicomposti. Proteins placed by automatic annotation (unreviewed entries).

Sub-pathway: protein N(6)-(lipoyl)lysine from octanoyl-[acyl-carrier-protein]
Step 1 of 2: lipoyl(octanoyl) transferase (EC 2.3.1.181). Genes: lipB (FHS54_000422, A0A846M1H5)
  octanoyl-[ACP] + L-lysyl-[protein] = N(6)-octanoyl-L-lysyl-[protein] + holo-[ACP] + H(+) [RHEA:17665]
Step 2 of 2: lipoyl synthase (EC 2.8.1.8). Genes: lipA (FHS54_001541, A0A846MFC7)
  [[Fe-S] cluster scaffold protein carrying a second [4Fe-4S](2+) cluster] + N(6)-octanoyl-L-lysyl-[protein] + 2 oxidized [2Fe-2S]-[ferredoxin] + 2 S-adenosyl-L-methionine + 4 H(+) = [[Fe-S] cluster scaffold protein] + N(6)-[(R)-dihydrolipoyl]-L-lysyl-[protein] + 4 Fe(3+) + 2 hydrogen sulfide + 2 5'-deoxyadenosine + 2 L-methionine + 2 reduced [2Fe-2S]-[ferredoxin] [RHEA:16585]

Pathway: protein lipoylation via endogenous pathway (protein modification) in Sphingobium vermicomposti.
